Pyrimidine metabolism in Henningerozyma blattae
Subsystem of ecModel_batch_curated (Yeast-Species-GEMs, ec_Tetrapisispora_blattae_GEM), a genome-scale metabolic model of Henningerozyma blattae. It holds 82 reactions and 28 genes.

1. ATPase, cytosolic (r_0227), EC 3.6.1.5, 3.6.3.6
   ATP [cytoplasm] + H2O [cytoplasm] => ADP [cytoplasm] + H+ [extracellular] + phosphate [cytoplasm]
   Genes: I2GUV4_TETBL

2. carbamoyl-phosphate synthase (glutamine-hydrolysing) (r_0250), EC 2.1.3.2, 6.3.5.5
   2 ATP + bicarbonate + H2O + L-glutamine => 2 ADP + carbamoyl phosphate + 2 H+ + L-glutamate + phosphate  (cytoplasm)
   Genes: (I2H617_TETBL and I2H2I8_TETBL) or (I2GZP7_TETBL and I2H2I8_TETBL)

3. aspartate carbamoyltransferase (r_0214), EC 2.1.3.2, 6.3.5.5
   carbamoyl phosphate + L-aspartate => H+ + N-carbamoyl-L-aspartate + phosphate  (cytoplasm)
   Genes: I2H617_TETBL or I2GZP7_TETBL

4. dihydroorotase (reversible) (r_0349_REV), EC 3.5.2.3
   H+ + N-carbamoyl-L-aspartate => (S)-dihydroorotate + H2O  (cytoplasm)
   Genes: I2H9C1_TETBL

5. dihydroorotase (r_0349), EC 3.5.2.3
   (S)-dihydroorotate + H2O => H+ + N-carbamoyl-L-aspartate  (cytoplasm)
   Genes: I2H9C1_TETBL

6. dihydoorotic acid dehydrogenase (No1) (r_0453No1)
   (S)-dihydroorotate + fumarate + 3.268e-05 prot_I2H0C9 => orotate + succinate  (cytoplasm)
   Genes: I2H0C9_TETBL

7. orotate phosphoribosyltransferase (reversible) (r_0820_REV), EC 2.4.2.10
   orotate + PRPP => diphosphate + orotidine 5'-(dihydrogen phosphate)  (cytoplasm)
   Genes: I2GYF6_TETBL

8. orotate phosphoribosyltransferase (r_0820), EC 2.4.2.10
   diphosphate + orotidine 5'-(dihydrogen phosphate) => orotate + PRPP  (cytoplasm)
   Genes: I2GYF6_TETBL

9. uracil phosphoribosyltransferase (r_1074), EC 2.4.2.9
   PRPP + uracil => diphosphate + UMP  (cytoplasm)
   Genes: I2GXU9_TETBL

10. UMP kinase (No1) (r_1072No1)
   ATP + UMP + 1.4775e-06 prot_I2H0L6 => ADP + UDP  (cytoplasm)
   Genes: I2H0L6_TETBL

11. orotidine-5'-phosphate decarboxylase (No1) (r_0821No1)
   H+ + orotidine 5'-(dihydrogen phosphate) + 4.8733e-07 prot_I2H0S3 => CO2 + UMP  (cytoplasm)
   Genes: I2H0S3_TETBL

12. cytosine deaminase (r_0318), EC 3.5.4.1
   cytosine + H+ + H2O => ammonium + uracil  (cytoplasm)
   Genes: I2GWF1_TETBL

13. nucleoside diphosphatase (r_0788), EC 3.6.1.5
   ADP + H2O => AMP + H+ + phosphate  (cytoplasm)
   Genes: I2GUV4_TETBL

14. nucleoside diphosphatase (r_0789), EC 3.6.1.5
   GDP + H2O => GMP + H+ + phosphate  (cytoplasm)
   Genes: I2GUV4_TETBL

15. nucleoside diphosphatase (r_0790), EC 3.6.1.5
   H2O + UDP => H+ + phosphate + UMP  (cytoplasm)
   Genes: I2GUV4_TETBL

16. nucleoside triphosphatase (r_0804), EC 3.6.1.5
   GTP + H2O => GDP + H+ + phosphate  (cytoplasm)
   Genes: I2H4E6_TETBL or I2GUV4_TETBL or I2H867_TETBL or I2GZB9_TETBL

17. uridine hydrolase (r_4045), EC 3.2.2.3
   H2O + uridine => D-ribose + uracil  (cytoplasm)
   Genes: I2H2T7_TETBL

18. cytidine kinase (GTP) (No1) (r_0315No1)
   cytidine + GTP + 8.6806e-05 prot_I2GWG2 => CMP + GDP + H+  (cytoplasm)
   Genes: I2GWG2_TETBL

19. nucleoside diphosphate kinase (No1) (r_0800No1)
   ATP + GDP + 1.3323e-07 prot_I2GUT2 => ADP + GTP  (cytoplasm)
   Genes: I2GUT2_TETBL

20. nucleoside-diphosphate kinase (ATP:UDP) (No1) (r_0811No1)
   ATP + UDP + 1.3323e-07 prot_I2GUT2 => ADP + UTP  (cytoplasm)
   Genes: I2GUT2_TETBL

21. nucleoside triphosphatase (r_0805), EC 3.6.1.5
   H2O + UTP => H+ + phosphate + UDP  (cytoplasm)
   Genes: I2GUV4_TETBL

22. CTP synthase (glutamine) (No1) (r_0306No1)
   ATP + H2O + L-glutamine + UTP + 4.5687e-05 prot_I2H602 => ADP + CTP + 2 H+ + L-glutamate + phosphate  (cytoplasm)
   Genes: I2H602_TETBL

23. nucleoside triphosphatase (r_0806), EC 3.6.1.5
   CTP + H2O => CDP + H+ + phosphate  (cytoplasm)
   Genes: I2GUV4_TETBL

24. nucleoside diphosphatase (r_0792), EC 3.6.1.5
   CDP + H2O => CMP + H+ + phosphate  (cytoplasm)
   Genes: I2GUV4_TETBL

25. nucleoside diphosphate kinase (No1) (r_0795No1)
   ATP + CDP + 1.3323e-07 prot_I2GUT2 => ADP + CTP  (cytoplasm)
   Genes: I2GUT2_TETBL

26. ribonucleotide reductase (arm) (arm_r_0976)
   CDP + TRX1 => pmet_r_0976  (cytoplasm)
   Genes: I2H9S9_TETBL or I2H9S9_TETBL or I2H801_TETBL or I2H800_TETBL

27. ribonucleotide reductase (No1) (r_0976No1)
   0.00095785 prot_I2H9S9 + pmet_r_0976 => dCDP + H2O + TRX1 disulphide  (cytoplasm)
   Genes: I2H9S9_TETBL

28. nucleoside diphosphate kinase (No1) (r_0797No1)
   ATP + dCDP + 1.3323e-07 prot_I2GUT2 => ADP + dCTP  (cytoplasm)
   Genes: I2GUT2_TETBL

29. dCTP deaminase (r_0327), EC 3.5.4.12
   dCTP + H+ + H2O => ammonium + dUTP  (cytoplasm)
   Genes: I2GXS7_TETBL

30. dUTP diphosphatase (No1) (r_0364No1)
   dUTP + H2O + 6.1866e-07 prot_I2GX01 => diphosphate + dUMP + H+  (cytoplasm)
   Genes: I2GX01_TETBL

31. thymidylate synthase (r_1045), EC 2.1.1.45
   5,10-methylenetetrahydrofolate + dUMP => dihydrofolic acid + dTMP  (cytoplasm)
   Genes: I2H445_TETBL

32. dTMP kinase (r_0363), EC 2.7.4.9
   ATP + dTMP => ADP + dTDP  (cytoplasm)
   Genes: I2H8I5_TETBL

33. nucleoside diphosphate kinase (No1) (r_0799No1)
   ATP + dTDP + 2.0886e-05 prot_I2GUT2 => ADP + dTTP  (cytoplasm)
   Genes: I2GUT2_TETBL

34. dCMP deaminase (reversible) (r_0326_REV), EC 3.5.4.12
   ammonium + dUMP => dCMP + H+ + H2O  (cytoplasm)
   Genes: I2GXS7_TETBL

35. dCMP deaminase (r_0326), EC 3.5.4.12
   dCMP + H+ + H2O => ammonium + dUMP  (cytoplasm)
   Genes: I2GXS7_TETBL

36. uridylate kinase (dUMP) (No1) (r_1079No1)
   ATP + dUMP + 4.7893e-05 prot_I2H0L6 => ADP + dUDP  (cytoplasm)
   Genes: I2H0L6_TETBL

37. nucleoside diphosphate kinase (No1) (r_0803No1)
   ATP + dUDP + 1.3323e-07 prot_I2GUT2 => ADP + dUTP  (cytoplasm)
   Genes: I2GUT2_TETBL

38. nucleoside diphosphate kinase (reversible) (No1) (r_0803_REVNo1)
   ADP + dUTP + 2.0886e-05 prot_I2GUT2 => ATP + dUDP  (cytoplasm)
   Genes: I2GUT2_TETBL

39. ribonucleotide reductase (No2) (r_0976No2)
   0.00095785 prot_I2H801 + pmet_r_0976 => dCDP + H2O + TRX1 disulphide  (cytoplasm)
   Genes: I2H9S9_TETBL

40. ribonucleotide reductase (No3) (r_0976No3)
   0.00095785 prot_I2H800 + pmet_r_0976 => dCDP + H2O + TRX1 disulphide  (cytoplasm)
   Genes: I2H801_TETBL

41. CTP synthase (NH3) (No1) (r_0307No1)
   ammonium + ATP + UTP + 4.5687e-05 prot_I2H602 => ADP + CTP + 2 H+ + phosphate  (cytoplasm)
   Genes: I2H602_TETBL

42. purine-nucleoside phosphorylase (No1) (r_0943No1)
   nicotinamide ribose + phosphate + 4.9603e-06 prot_I2H207 + 4.9603e-06 prot_I2H2T7 + 4.9603e-06 prot_I2H5X6 => alpha-D-ribose 1-phosphate(2-) + H+ + nicotinamide  (cytoplasm)
   Genes: I2H2T7_TETBL and I2H207_TETBL and I2H5X6_TETBL

43. guanosine phosphorylase (reversible) (No1) (r_0949_REVNo1)
   alpha-D-ribose 1-phosphate(2-) + guanine + 1.7581e-06 prot_I2H5X6 => guanosine + phosphate  (cytoplasm)
   Genes: I2H5X6_TETBL

44. guanosine phosphorylase (No1) (r_0949No1)
   guanosine + phosphate + 4.7081e-06 prot_I2H5X6 => alpha-D-ribose 1-phosphate(2-) + guanine  (cytoplasm)
   Genes: I2H5X6_TETBL

45. inosine phosphorylase (reversible) (No1) (r_0951_REVNo1)
   alpha-D-ribose 1-phosphate(2-) + hypoxanthine + 2.1872e-06 prot_I2H5X6 => inosine + phosphate  (cytoplasm)
   Genes: I2H5X6_TETBL

46. inosine phosphorylase (No1) (r_0951No1)
   inosine + phosphate + 2.3343e-06 prot_I2H5X6 => alpha-D-ribose 1-phosphate(2-) + hypoxanthine  (cytoplasm)
   Genes: I2H5X6_TETBL

47. ribonucleotide reductase (arm) (arm_r_0974)
   ADP + TRX1 => pmet_r_0974  (cytoplasm)
   Genes: I2H9S9_TETBL or I2H9S9_TETBL or I2H801_TETBL or I2H800_TETBL

48. ribonucleotide reductase (No1) (r_0974No1)
   pmet_r_0974 + 0.00095785 prot_I2H9S9 => dADP + H2O + TRX1 disulphide  (cytoplasm)
   Genes: I2H9S9_TETBL

49. nucleoside diphosphate kinase (No1) (r_0796No1)
   ATP + dADP + 1.3323e-07 prot_I2GUT2 => ADP + dATP  (cytoplasm)
   Genes: I2GUT2_TETBL

50. ribonucleotide reductase (No2) (r_0974No2)
   pmet_r_0974 + 0.00095785 prot_I2H801 => dADP + H2O + TRX1 disulphide  (cytoplasm)
   Genes: I2H9S9_TETBL

51. ribonucleotide reductase (No3) (r_0974No3)
   pmet_r_0974 + 0.00095785 prot_I2H800 => dADP + H2O + TRX1 disulphide  (cytoplasm)
   Genes: I2H801_TETBL

52. ribonucleotide reductase (arm) (arm_r_0975)
   ADP + TRX1 => pmet_r_0975  (nucleus)
   Genes: I2H9S9_TETBL or I2H9S9_TETBL or I2H801_TETBL or I2H800_TETBL

53. ribonucleotide reductase (No1) (r_0975No1)
   0.00095785 prot_I2H9S9 [cytoplasm] + pmet_r_0975 [nucleus] => dADP [nucleus] + H2O [nucleus] + TRX1 disulphide [nucleus]
   Genes: I2H9S9_TETBL

54. ribonucleotide reductase (No2) (r_0975No2)
   0.00095785 prot_I2H801 [cytoplasm] + pmet_r_0975 [nucleus] => dADP [nucleus] + H2O [nucleus] + TRX1 disulphide [nucleus]
   Genes: I2H9S9_TETBL

55. ribonucleotide reductase (No3) (r_0975No3)
   0.00095785 prot_I2H800 [cytoplasm] + pmet_r_0975 [nucleus] => dADP [nucleus] + H2O [nucleus] + TRX1 disulphide [nucleus]
   Genes: I2H801_TETBL

56. ribonucleotide reductase (arm) (arm_r_0977)
   CDP + TRX1 => pmet_r_0977  (nucleus)
   Genes: I2H9S9_TETBL or I2H9S9_TETBL or I2H801_TETBL or I2H800_TETBL

57. ribonucleotide reductase (No1) (r_0977No1)
   0.00095785 prot_I2H9S9 [cytoplasm] + pmet_r_0977 [nucleus] => dCDP [nucleus] + H2O [nucleus] + TRX1 disulphide [nucleus]
   Genes: I2H9S9_TETBL

58. ribonucleotide reductase (No2) (r_0977No2)
   0.00095785 prot_I2H801 [cytoplasm] + pmet_r_0977 [nucleus] => dCDP [nucleus] + H2O [nucleus] + TRX1 disulphide [nucleus]
   Genes: I2H9S9_TETBL

59. ribonucleotide reductase (No3) (r_0977No3)
   0.00095785 prot_I2H800 [cytoplasm] + pmet_r_0977 [nucleus] => dCDP [nucleus] + H2O [nucleus] + TRX1 disulphide [nucleus]
   Genes: I2H801_TETBL

60. ribonucleotide reductase (arm) (arm_r_0978)
   GDP + TRX1 => pmet_r_0978  (cytoplasm)
   Genes: I2H9S9_TETBL or I2H9S9_TETBL or I2H801_TETBL or I2H800_TETBL

61. ribonucleotide reductase (No1) (r_0978No1)
   0.00095785 prot_I2H9S9 + pmet_r_0978 => dGDP + H2O + TRX1 disulphide  (cytoplasm)
   Genes: I2H9S9_TETBL

62. nucleoside diphosphate kinase (No1) (r_0798No1)
   ATP + dGDP + 1.3323e-07 prot_I2GUT2 => ADP + dGTP  (cytoplasm)
   Genes: I2GUT2_TETBL

63. ribonucleotide reductase (No2) (r_0978No2)
   0.00095785 prot_I2H801 + pmet_r_0978 => dGDP + H2O + TRX1 disulphide  (cytoplasm)
   Genes: I2H9S9_TETBL

64. ribonucleotide reductase (No3) (r_0978No3)
   0.00095785 prot_I2H800 + pmet_r_0978 => dGDP + H2O + TRX1 disulphide  (cytoplasm)
   Genes: I2H801_TETBL

65. ribonucleotide reductase (arm) (arm_r_0979)
   GDP + TRX1 => pmet_r_0979  (nucleus)
   Genes: I2H9S9_TETBL or I2H9S9_TETBL or I2H801_TETBL or I2H800_TETBL

66. ribonucleotide reductase (No1) (r_0979No1)
   0.00095785 prot_I2H9S9 [cytoplasm] + pmet_r_0979 [nucleus] => dGDP [nucleus] + H2O [nucleus] + TRX1 disulphide [nucleus]
   Genes: I2H9S9_TETBL

67. ribonucleotide reductase (No2) (r_0979No2)
   0.00095785 prot_I2H801 [cytoplasm] + pmet_r_0979 [nucleus] => dGDP [nucleus] + H2O [nucleus] + TRX1 disulphide [nucleus]
   Genes: I2H9S9_TETBL

68. ribonucleotide reductase (No3) (r_0979No3)
   0.00095785 prot_I2H800 [cytoplasm] + pmet_r_0979 [nucleus] => dGDP [nucleus] + H2O [nucleus] + TRX1 disulphide [nucleus]
   Genes: I2H801_TETBL

69. UMP kinase (No1) (r_1073No1)
   ATP [nucleus] + UMP [nucleus] + 1.4775e-06 prot_I2H0L6 [cytoplasm] => ADP [nucleus] + UDP [nucleus]
   Genes: I2H0L6_TETBL

70. uridine kinase (ATP:uridine) (No1) (r_1077No1)
   ATP + uridine + 8.6806e-05 prot_I2GWG2 => ADP + H+ + UMP  (cytoplasm)
   Genes: I2GWG2_TETBL

71. uridine kinase (GTP:uridine) (No1) (r_1078No1)
   GTP + uridine + 8.6806e-05 prot_I2GWG2 => GDP + H+ + UMP  (cytoplasm)
   Genes: I2GWG2_TETBL

72. uridylate kinase (dUMP) (No1) (r_1080No1)
   ATP [nucleus] + dUMP [nucleus] + 4.7893e-05 prot_I2H0L6 [cytoplasm] => ADP [nucleus] + dUDP [nucleus]
   Genes: I2H0L6_TETBL

73. L-allo-threonine dehydrogenase (r_0676), EC 1.1.1.381
   L-allothreonine + NADP(+) => H+ + L-2-amino-3-oxobutanoate + NADPH  (cytoplasm)
   Genes: I2H2K6_TETBL

74. L-allo-threonine dehydrogenase (reversible) (r_0676_REV), EC 1.1.1.381
   H+ + L-2-amino-3-oxobutanoate + NADPH => L-allothreonine + NADP(+)  (cytoplasm)
   Genes: I2H2K6_TETBL

75. L-serine dehydrogenase (r_0690), EC 1.1.1.381
   L-serine + NADP(+) => H+ + L-alpha-formylglycine + NADPH  (cytoplasm)
   Genes: I2H2K6_TETBL

76. nucleoside diphosphatase (r_0793), EC 3.6.1.5
   H2O + IDP => H+ + IMP + phosphate  (cytoplasm)
   Genes: I2GUV4_TETBL

77. nucleoside triphosphatase (r_0807), EC 3.6.1.5
   H2O + ITP => H+ + IDP + phosphate  (cytoplasm)
   Genes: I2GUV4_TETBL

78. nucleoside diphosphate kinase (No1) (r_0801No1)
   ATP + IDP + 1.3323e-07 prot_I2GUT2 => ADP + ITP  (cytoplasm)
   Genes: I2GUT2_TETBL

79. nucleoside diphosphate kinase (No1) (r_0802No1)
   ATP + dIDP + 1.3323e-07 prot_I2GUT2 => ADP + dITP  (cytoplasm)
   Genes: I2GUT2_TETBL

80. nucleoside diphosphate kinase (reversible) (No1) (r_0802_REVNo1)
   ADP + dITP + 2.0886e-05 prot_I2GUT2 => ATP + dIDP  (cytoplasm)
   Genes: I2GUT2_TETBL

81. guanosine phosphorylase (No1) (r_0950No1)
   guanosine [mitochondrion] + phosphate [mitochondrion] + 4.7081e-06 prot_I2H5X6 [cytoplasm] => alpha-D-ribose 1-phosphate(2-) [mitochondrion] + guanine [mitochondrion]
   Genes: I2H5X6_TETBL

82. guanosine phosphorylase (reversible) (No1) (r_0950_REVNo1)
   alpha-D-ribose 1-phosphate(2-) [mitochondrion] + guanine [mitochondrion] + 1.7581e-06 prot_I2H5X6 [cytoplasm] => guanosine [mitochondrion] + phosphate [mitochondrion]
   Genes: I2H5X6_TETBL